One subsystem of 1805478.3 (emmamglass/ProbioticsAndWomensHealth), a genome-scale metabolic model of Olsenella timonensis: 21 reactions and 3 genes.
The model file names no subsystems; reactions are grouped by the subsystem or pathway that their identifiers have in BiGG, VMH, KEGG or MetaCyc, so a group may be only a fragment of its pathway.
Gene identifiers with a prefix, such as ppy:PPE_00921, appear to be sequence matches in KEGG and can belong to other species.

reaction | equation | compartment | EC | gene rule | PMID
1,2-Dihydronaphthalene-1,2-diol dehydrogenase | 1,2-Dihydronaphthalene-1,2-diol + NADP => 1,2-Naphthalenediol + NADPH + H+ | cytosol | 1.3.1.20 | ppy:PPE_00921 | -
Trichloroethanol:NAD+ oxidoreductase | Chloral hydrate + NADH + H+ <=> Trichloroethanol + H2O + NAD | cytosol | 1.1.1.1 | bll:BLJ_0603 | -
glutathione-S-transferase | 2,3-Epoxyaflatoxin B1 + GSH <=> Aflatoxin B1exo-8,9-epoxide-GSH | cytosol | 2.5.1.18 | palc:A0T30_11150 | -
1,1-Dichloroethylene-Epoxide:Glutathione S-(Chloroepoxyethyl)Transferase [2-(S-Glutathionyl)Acetyl-Chloride-Forming] | 2,2-Dichlorooxirane + GSH <=> 2-(S-Glutathionyl)acetyl chloride + H+ + Cl- | cytosol | 2.5.1.18 | palc:A0T30_11150 | -
Trichloroethene:Glutathione S-(1,2-Dichlorovinyl)Transferase | TCE + GSH <=> DCVG + H+ + Cl- | cytosol | 2.5.1.18 | palc:A0T30_11150 | -
2-(S-Glutathionyl)Acetyl-Chloride:Glutathione 2-(S-Glutathionyl)Acetyltransferase | GSH + 2-(S-Glutathionyl)acetyl chloride <=> 2-(S-Glutathionyl)acetyl glutathione + H+ + Cl- | cytosol | 2.5.1.18 | palc:A0T30_11150 | -
Chloroacetyl-Chloride:Glutathione S-Chloroacetyltransferase | Chloroacetyl chloride + GSH <=> S-(2-Chloroacetyl)glutathione + H+ + Cl- | cytosol | 2.5.1.18 | palc:A0T30_11150 | -
1-Nitro-5-Hydroxy-6-Glutathionyl-5,6-Dihydronaphthalene Glutathione-Lyase (Epoxide-Forming) | 1-Nitronaphthalene-5,6-oxide + GSH <=> 1-Nitro-5-hydroxy-6-glutathionyl-5,6-dihydronaphthalene | cytosol | 2.5.1.18 | palc:A0T30_11150 | -
1-Nitro-7-Hydroxy-8-Glutathionyl-7,8-Dihydronaphthalene Glutathione-Lyase (Epoxide-Forming) | 1-Nitronaphthalene-7,8-oxide + GSH <=> 1-Nitro-7-hydroxy-8-glutathionyl-7,8-dihydronaphthalene | cytosol | 2.5.1.18 | palc:A0T30_11150 | -
2,3-Dihydro-2-S-Glutathionyl-3-Hydroxy Bromobenzene Glutathione-Lyase (Epoxide-Forming) | Bromobenzene-2,3-oxide + GSH <=> 2,3-Dihydro-2-S-glutathionyl-3-hydroxy bromobenzene | cytosol | 2.5.1.18 | palc:A0T30_11150 | -
7,8-dihydro-7-hydroxy-8-S-glutathionyl-benzo[a]pyrene hydrolase | Benzo[a]pyrene-cis-7,8-dihydrodiol + GSH <=> 7,8-Dihydro-7-hydroxy-8-S-glutathionyl-benzo[a]pyrene + H2O | cytosol | 2.5.1.18 | palc:A0T30_11150 | -
(1S)-Hydroxy-(2S)-Glutathionyl-1,2-Dihydronaphthalene Glutathione-Lyase (Epoxide-Forming) | (1S,2R)-Naphthalene epoxide + GSH <=> (1S)-Hydroxy-(2S)-glutathionyl-1,2-dihydronaphthalene | cytosol | 2.5.1.18 | palc:A0T30_11150 | -
S-(2,2-Dichloro-1-Hydroxy)Ethyl-Glutathione 2,2-Dichloroacetaldehyde-Lyase (Glutathione-Forming) | 2,2-Dichloroacetaldehyde + GSH <=> S-(2,2-Dichloro-1-hydroxy)ethyl glutathione | cytosol | 2.5.1.18 | palc:A0T30_11150 | -
4,5-Dihydro-4-Hydroxy-5-S-Glutathionyl-Benzo[A]Pyrene Glutathione-Lyase (Epoxide-Forming) | Benzo[a]pyrene-4,5-oxide + GSH <=> 4,5-Dihydro-4-hydroxy-5-S-glutathionyl-benzo[a]pyrene | cytosol | 2.5.1.18 | palc:A0T30_11150 | -
2-Bromoacetaldehyde:Glutathione S-(Formylmethyl)Transferase | 2-Bromoacetaldehyde + GSH <=> HBr + S-(Formylmethyl)glutathione + H+ | cytosol | 2.5.1.18 | palc:A0T30_11150 | -
1,2-Dibromoethane:Glutathione Ethylenetransferase | 1,2-Dibromoethane + GSH <=> Glutathione episulfonium ion + H+ + 2 HBr | cytosol | 2.5.1.18 | palc:A0T30_11150 | -
(1R)-Glutathionyl-(2R)-Hydroxy-1,2-Dihydronaphthalene Glutathione-Lyase (Epoxide-Forming) | GSH + (1S,2R)-Naphthalene epoxide <=> (1R)-Glutathionyl-(2R)-hydroxy-1,2-dihydronaphthalene | cytosol | 2.5.1.18 | palc:A0T30_11150 | -
3,4-Dihydro-3-Hydroxy-4-S-Glutathionyl Bromobenzene Glutathione-Lyase (Epoxide-Forming) | Bromobenzene-3,4-oxide + GSH <=> 3,4-Dihydro-3-hydroxy-4-S-glutathionyl bromobenzene | cytosol | 2.5.1.18 | palc:A0T30_11150 | -
1-Nitro-5-Glutathionyl-6-Hydroxy-5,6-Dihydronaphthalene Glutathione-Lyase (Epoxide-Forming) | GSH + 1-Nitronaphthalene-5,6-oxide <=> 1-Nitro-5-glutathionyl-6-hydroxy-5,6-dihydronaphthalene | cytosol | 2.5.1.18 | palc:A0T30_11150 | -
(1R)-Hydroxy-(2R)-Glutathionyl-1,2-Dihydronaphthalene Glutathione-Lyase (Epoxide-Forming) | (1R,2S)-Naphthalene epoxide + GSH <=> (1R)-Hydroxy-(2R)-glutathionyl-1,2-dihydronaphthalene | cytosol | 2.5.1.18 | palc:A0T30_11150 | -
1-Nitro-7-Glutathionyl-8-Hydroxy-7,8-Dihydronaphthalene Glutathione-Lyase (Epoxide-Forming) | GSH + 1-Nitronaphthalene-7,8-oxide <=> 1-Nitro-7-glutathionyl-8-hydroxy-7,8-dihydronaphthalene | cytosol | 2.5.1.18 | palc:A0T30_11150 | -

Subsystem: Metabolism of xenobiotics by cytochrome P450